One subsystem of KBase model GCF_000191585.1, a genome-scale metabolic model of Methanobacterium lacus: 18 reactions and 14 genes.
The model file names no subsystems; reactions are grouped by the subsystem or pathway that their identifiers have in BiGG, VMH, KEGG or MetaCyc, so a group may be only a fragment of its pathway.

- ATP + Shikimate <=> ADP + H+ + 3-phosphoshikimate in the cytosol. ATP:shikimate 3-phosphotransferase (EC 2.7.1.71), encoded by METBO_RS09440.
- Phosphoenolpyruvate + 3-phosphoshikimate <=> Phosphate + 5-O--1-Carboxyvinyl-3-phosphoshikimate in the cytosol. Phosphoenolpyruvate:3-phosphoshikimate 5-O-(1-carboxyvinyl)-transferase (EC 2.5.1.19), encoded by aroA.
- 5-O--1-Carboxyvinyl-3-phosphoshikimate => Phosphate + Chorismate in the cytosol. 5-O-(1-Carboxyvinyl)-3-phosphoshikimate phosphate-lyase (chorismate-forming) (EC 4.2.3.5), encoded by aroC.
- L-Glutamine + Chorismate => Pyruvate + L-Glutamate + H+ + Anthranilate in the cytosol. Chorismate pyruvate-lyase (amino-accepting) (EC 4.1.3.27), encoded by METBO_RS10115 and trpE.
- Anthranilate + PRPP => PPi + H+ + N-5-phosphoribosyl-anthranilate in the cytosol. N-(5-Phospho-D-ribosyl)anthranilate:pyrophosphate phosphoribosyl-transferase (EC 2.4.2.18), encoded by trpD.
- N-5-phosphoribosyl-anthranilate => 1-(2-carboxyphenylamino)-1-deoxyribulose 5-phosphate in the cytosol. N-(5-Phospho-beta-D-ribosyl)anthranilate ketol-isomerase (EC 5.3.1.24), no gene assigned.
- H+ + 1-(2-carboxyphenylamino)-1-deoxyribulose 5-phosphate => H2O + CO2 + Indoleglycerol phosphate in the cytosol. 1-(2-Carboxyphenylamino)-1-deoxy-D-ribulose-5-phosphate carboxy-lyase(cyclizing) (EC 4.1.1.48), encoded by METBO_RS10110.
- Indoleglycerol phosphate <=> Glyceraldehyde3-phosphate + indol in the cytosol. (1S,2R)-1-C-(indol-3-yl)glycerol 3-phosphate D-glyceraldehyde-3-phosphate-lyase (EC 4.1.2.8, 4.2.1.20), encoded by trpB and trpA.
- L-Serine + indol => H2O + L-Tryptophan in the cytosol. L-serine hydro-lyase (adding indole; L-tryptophan-forming) (EC 4.2.1.122, 4.2.1.20), encoded by trpB and trpA.
- NH3 + Chorismate => H2O + Pyruvate + H+ + Anthranilate in the cytosol. chorismate pyruvate-lyase (amino-accepting; anthranilate-forming) (EC 4.1.3.27), encoded by METBO_RS10115 and trpE.
- Chorismate => Prephenate in the cytosol. Chorismate pyruvatemutase (EC 5.4.99.5), no gene assigned.
- NAD + Prephenate => NADH + CO2 + p-hydroxyphenylpyruvate in the cytosol. Prephenate:NAD+ oxidoreductase(decarboxylating) (EC 1.3.1.12), encoded by METBO_RS10195.
- NADP + Prephenate => NADPH + CO2 + p-hydroxyphenylpyruvate in the cytosol. Prephenate:NADP+ oxidoreductase(decarboxylating) (EC 1.3.1.13), encoded by METBO_RS10195.
- H+ + Prephenate => H2O + CO2 + Phenylpyruvate in the cytosol. prephenate hydro-lyase (decarboxylating; phenylpyruvate-forming) (EC 4.2.1.51, 4.2.1.91), encoded by pheA.
- NADP + Shikimate <=> NADPH + H+ + 3-Dehydroshikimate in the cytosol. Shikimate:NADP+ 3-oxidoreductase (EC 1.1.1.25, 1.1.1.282), encoded by aroE.
- H2O + Phosphoenolpyruvate + D-Erythrose4-phosphate => Phosphate + DAHP in the cytosol. Phosphoenolpyruvate:D-erythrose-4-phosphate C-(1-carboxyvinyl)transferase (phosphate hydrolysing, 2-carboxy-2-oxoethyl-forming) (EC 2.5.1.54, 4.1.2.15), no gene assigned.
- DAHP => Phosphate + 5-Dehydroquinate in the cytosol. 2-Dehydro-3-deoxy-D-arabino-heptonate 7-phosphate phosphate-lyase (cyclyzing) (EC 4.2.3.4), encoded by METBO_RS06785.
- 5-Dehydroquinate => H2O + 3-Dehydroshikimate in the cytosol. 3-Dehydroquinate hydro-lyase (EC 4.2.1.10), encoded by aroD.

Genes: trpB, trpA, METBO_RS09440, METBO_RS10195, METBO_RS06785, METBO_RS10115, trpE, aroE, pheA, aroC, trpD, aroA, aroD, METBO_RS10110

Subsystem: Phenylalanine, tyrosine and tryptophan biosynthesis